Lactobacillus namurensis DSM 19117 (Tjmoutinho/Lactobacillus), a genome-scale metabolic model of Levilactobacillus namurensis DSM 19117: subsystems with one or two reactions
The model file names no subsystems; reactions are grouped by the subsystem or pathway that their identifiers have in BiGG, VMH, KEGG or MetaCyc, so a group may be only a fragment of its pathway.

S-adenosyl-L-methionine cycle I
1. S-ribosylhomocysteine lyase (rxn05958_c), EC 4.4.1.21
   S-Ribosylhomocysteine => Homocysteine + 4-5-dihydroxy-2-3-pentanedione  (cytosol)
   Genes: 1423773_._3_._peg_._2084

Methane metabolism
1. D-arabino-hex-3-ulose-6-phosphate isomerase (rxn03644_c), EC 5.3.1.27
   D-arabino-6-Phospho-hex-3-ulose <=> D-fructose-6-phosphate  (cytosol)
   Genes: 1423773_._3_._peg_._842
2. ATP:D-fructose-6-phosphate 1-phosphotransferase (rxn00545_c), EC 2.7.1.11
   ATP + D-fructose-6-phosphate <=> ADP + H+ + D-fructose-1,6-bisphosphate  (cytosol)
   Genes: 1423773_._3_._peg_._139 or 1423773_._3_._peg_._721

(aminomethyl)phosphonate degradation
1. diphosphate phosphohydrolase (rxn00001_c), EC 3.6.1.1
   H2O + PPi => 2 Phosphate + H+  (cytosol)
   Genes: 1423773_._3_._peg_._60

beta-Alanine metabolism
1. N-Acetyl-beta-alanine amidohydrolase (rxn00658_c), EC 3.5.1.21
   H2O + N-Acetyl-beta-alanine <=> Acetate + beta-Alanine  (cytosol)
   Genes: 1423773_._3_._peg_._1731

Phosphonate and phosphinate metabolism
1. CTP:ethanolamine-phosphate cytidylyltransferase (rxn02961_c), EC 2.7.7.14
   CTP + Ciliatine <=> PPi + H+ + CMPciliatine  (cytosol)
   Genes: 1423773_._3_._peg_._602

2-deoxy-D-glucose 6-phosphate degradation
1. 2-deoxy-D-gluconate 3-dehydrogenase (rxn02842_c), EC 1.1.1.125
   NAD + 2-Deoxy-D-gluconate <=> NADH + H+ + 3-Dehydro-2-deoxy-D-gluconate  (cytosol)
   Genes: 1423773_._3_._peg_._1310

Inositol phosphate metabolism
1. 1D-myo-Inositol 1-phosphate phosphohydrolase (rxn00881_c), EC 3.1.3.25
   H2O + Inositol 1-phosphate => Phosphate + L-Inositol  (cytosol)
   Genes: 1423773_._3_._peg_._1969
2. 1D-myo-Inositol 4-phosphate phosphohydrolase (rxn00882_c), EC 3.1.3.25
   H2O + Inositol 4-phosphate => Phosphate + L-Inositol  (cytosol)
   Genes: 1423773_._3_._peg_._1969

pyruvate fermentation to opines
1. N-(D-1-carboxyethyl)-beta-alanine:NAD+ oxidoreductase (beta-alanine-forming) (rxn00655_c), EC 1.5.1.26
   H2O + NAD + beta-Alanopine <=> NADH + Pyruvate + H+ + beta-Alanine  (cytosol)
   Genes: 1423773_._3_._peg_._40

Phenylalanine metabolism
1. acetaldehyde:NAD+ oxidoreductase (CoA-acetylating) (rxn00171_c), EC 1.2.1.10
   NAD + CoA + Acetaldehyde <=> NADH + Acetyl-CoA + H+  (cytosol)
   Genes: 1423773_._3_._peg_._939
2. (S)-3-hydroxyacyl-CoA:NAD+ oxidoreductase (rxn04750_c), EC 1.1.1.157, 1.1.1.35
   NAD + 4 H+ + (3S)-3-Hydroxyadipyl-CoA <=> NADH + 3-Oxoadipyl-CoA  (cytosol)
   Genes: 1423773_._3_._peg_._1581 or 1423773_._3_._peg_._1581

L-proline biosynthesis II (from arginine)
1. L-Citrulline N5-carbamoyldihydrolase (rxn00465_c), EC 3.5.1.20
   H2O + 2 H+ + Citrulline <=> CO2 + NH3 + Ornithine  (cytosol)
   Genes: 1423773_._3_._peg_._1532 or 1423773_._3_._peg_._436 or 1423773_._3_._peg_._868

poly(ribitol phosphate) wall teichoic acid biosynthesis I (B. subtilis)
1. UDP-N-acetyl-D-mannosamine:N-acetyl-beta-D-glucosaminyldiphosphoundecaprenol beta-1,4-N-acetylmannosaminyltransferase (rxn03852_c), EC 2.4.1.187
   UDP-N-acetyl-D-mannosamine + Undecaprenyl diphospho N-acetyl-glucosamine <=> UDP + N-Acetyl-beta-D-mannosaminyl-1,4-N-acetyl-D- glucosaminyldiphosphoundecaprenol  (cytosol)
   Genes: 1423773_._3_._peg_._1729

Steroid biosynthesis
1. rxn07312 (rxn07312_c), EC 2.1.1.41
   S-Adenosyl-L-methionine + Cycloartenol <=> S-Adenosyl-homocysteine + H+ + 24-Methylenecycloartanol  (cytosol)
   Genes: 1423773_._3_._peg_._39
2. S-Adenosyl-L-methionine:zymosterol C-methyltransferase (rxn03063_c), EC 2.1.1.41
   S-Adenosyl-L-methionine + Zymosterol <=> S-Adenosyl-homocysteine + H+ + Fecosterol  (cytosol)
   Genes: 1423773_._3_._peg_._39

Sphingolipid metabolism
1. Sphingomyelin cholinephosphohydrolase (rxn01844_c), EC 3.1.4.12
   H2O + Sphingomyelin <=> H+ + Ceramide + Phosphocholine  (cytosol)
   Genes: 1423773_._3_._peg_._1589 or 1423773_._3_._peg_._874
2. Acylneuraminyl hydrolase (rxn02821_c), EC 3.2.1.18
   Neu5Ac + Cerebroside <=> H2O + GM4  (cytosol)
   Genes: 1423773_._3_._peg_._943

fructan biosynthesis
1. sucrose:sucrose 1'-beta-D-fructosyltransferase (rxn00012_c), EC 2.4.1.99
   2 Sucrose <=> D-Glucose + 1F-beta-D-Fructosylsucrose  (cytosol)
   Genes: 1423773_._3_._peg_._1728

glycerol degradation I
1. glycerol transport in/out via diffusion reversible (rxn05581_c)
   Glycerol [cytosol] <=> Glycerol [extracellular]
   Genes: 1423773_._3_._peg_._1206 or 1423773_._3_._peg_._2002 or 1423773_._3_._peg_._511

citrate lyase activation
1. ATP:3'-dephospho-CoA 5-triphosphoribosyltransferase (rxn09320_c), EC 2.4.2.52, 2.7.8.25
   ATP + Dephospho-CoA <=> Adenine + 2'-(5''-triphosphoribosyl)-3'-dephospho-CoA  (cytosol)
   Genes: 1423773_._3_._peg_._1288

Clavulanic acid biosynthesis
1. rxn03762 (rxn03762_c), EC 2.5.1.66
   L-Arginine + Glyceraldehyde3-phosphate <=> Phosphate + H+ + L-N2-(2-Carboxyethyl)arginine  (cytosol)
   Genes: 1423773_._3_._peg_._1278 or 1423773_._3_._peg_._1769

Synthesis and degradation of ketone bodies
1. acetyl-CoA:acetoacetyl-CoA C-acetyltransferase (thioester-hydrolysing, carboxymethyl-forming) (rxn01454_c), EC 2.3.3.10, 4.1.3.5
   H2O + Acetyl-CoA + Acetoacetyl-CoA => CoA + H+ + HMG-CoA  (cytosol)
   Genes: 1423773_._3_._peg_._2011

Phenylalanine, tyrosine and tryptophan biosynthesis
1. Shikimate:NADP+ 3-oxidoreductase (rxn01740_c), EC 1.1.1.25, 1.1.1.282
   NADP + Shikimate <=> NADPH + H+ + 3-Dehydroshikimate  (cytosol)
   Genes: 1423773_._3_._peg_._985

Arachidonic acid metabolism
1. Glutathione: 15-HPETE oxidoreductase (rxn04841_c), EC 1.11.1.9
   2 GSH + 15(S)-HPETE <=> H2O + Oxidized glutathione + 15(S)-HETE  (cytosol)
   Genes: 1423773_._3_._peg_._1820
2. Glutathione: 5-HPETE oxidoreductase (rxn04840_c), EC 1.11.1.9
   2 GSH + 5(S)-HPETE <=> H2O + Oxidized glutathione + 5-HETE  (cytosol)
   Genes: 1423773_._3_._peg_._1820

Ether lipid metabolism
1. rxn07261 (rxn07261_c), EC 2.7.8.1
   CMP + 2 H+ + Plasmenylethanolamine <=> CDPethanolamine + 1-Alkenyl-2-acylglycerol  (cytosol)
   Genes: 1423773_._3_._peg_._2225
2. CDPethanolamine:1-alkyl-2-acylglycerol ethanolaminephosphotransferase (rxn07100_c), EC 2.7.8.1
   CDPethanolamine + 1-Alkyl-2-acylglycerol <=> CMP + 2 H+ + 1-Alkyl-2-acylglycerophosphoethanolamine  (cytosol)
   Genes: 1423773_._3_._peg_._2225

Lipoic acid metabolism
1. ATP:lipoate adenylyltransferase (rxn07584_c), EC 2.7.7.63
   ATP + Lipoate <=> PPi + Lipoyl-AMP  (cytosol)
   Genes: 1423773_._3_._peg_._1306 or 1423773_._3_._peg_._890 or 1423773_._3_._peg_._953

succinoglycan biosynthesis
1. UDP galactose:undecaprenyl-phosphate galactose phosphotransferase (rxn01119_c), EC 2.7.8.6
   UDP-galactose + Undecaprenylphosphate <=> UMP + alpha-D-Galactosyl-diphosphoundecaprenol  (cytosol)
   Genes: 1423773_._3_._peg_._1355

Selenocompound metabolism
1. selenophosphate:L-seryl-tRNASec selenium transferase (rxn09244_c), EC 2.9.1.1
   H+ + Selenophosphate + L-Seryl-tRNA(Sec) <=> Phosphate + L-Selenocysteinyl-tRNA(Sec)  (cytosol)
   Genes: 1423773_._3_._peg_._1644 or 1423773_._3_._peg_._958

Lysine degradation
1. 6-Amino-2-oxohexanoate cyclation (rxn02916_c)
   2-Oxo-6-aminocaproate => H2O + H+ + delta1-Piperideine-2-carboxylate  (cytosol)
2. N2-(D-1-carboxylethyl)-L-lysine:NADP+ oxidoreductase (L-lysine-forming) (rxn00314_c), EC 1.5.1.16
   H2O + NADP + Lysopine <=> NADPH + Pyruvate + L-Lysine + H+  (cytosol)
   Genes: 1423773_._3_._peg_._1732

Chloroalkane and chloroalkene degradation
1. trans-3-Chloro-2-propene-1-ol:NAD+ oxidoreductase (rxn14054_c), EC 1.1.1.1
   NAD + trans-3-Chloro-2-propene-1-ol <=> NADH + H+ + 3-Chloroallyl aldehyde  (cytosol)
   Genes: 1423773_._3_._peg_._1042 or 1423773_._3_._peg_._1135 or 1423773_._3_._peg_._1586 or 1423773_._3_._peg_._47 or 1423773_._3_._peg_._482 or 1423773_._3_._peg_._595 or 1423773_._3_._peg_._634 or 1423773_._3_._peg_._939
2. cis-3-Chloro-2-propene-1-ol:NAD+ oxidoreductase (rxn14089_c), EC 1.1.1.1
   NAD + cis-3-Chloro-2-propene-1-ol <=> NADH + H+ + cis-3-Chloroallyl aldehyde  (cytosol)
   Genes: 1423773_._3_._peg_._1042 or 1423773_._3_._peg_._1135 or 1423773_._3_._peg_._1586 or 1423773_._3_._peg_._47 or 1423773_._3_._peg_._482 or 1423773_._3_._peg_._595 or 1423773_._3_._peg_._634 or 1423773_._3_._peg_._939

Flavone and flavonol biosynthesis
1. S-Adenosyl-L-methionine:5,7,4'-trihydroxyflavone 4'-O-methyltransferase (rxn02548_c), EC 2.1.1.75
   S-Adenosyl-L-methionine + Apigenin <=> S-Adenosyl-homocysteine + H+ + Acacetin  (cytosol)
   Genes: 1423773_._3_._peg_._2213

rubber biosynthesis
1. Farnesyl diphosphate:Isopentenyl diphosphate farnesyl cistransferase (rxn03843_c), EC 2.5.1.-
   Isopentenyldiphosphate + Farnesyldiphosphate => PPi + H+ + trans,trans,cis-Geranylgeranyl diphosphate  (cytosol)
   Genes: 1423773_._3_._peg_._2029

Nitrogen metabolism
1. nitrite:NADP+ oxidoreductase (rxn00572_c), EC 1.7.1.2, 1.7.1.3
   H2O + NADP + Nitrite <=> NADPH + H+ + Nitrate  (cytosol)
   Genes: 1423773_._3_._peg_._816

sophoraflavanone G biosynthesis
1. dimethylallyl-diphosphate:leachianone-G 2''-dimethylallyltransferase (rxn14090_c), EC 2.5.1.71
   DMAPP + Leachianone G <=> PPi + H+ + Sophoraflavanone G  (cytosol)
   Genes: 1423773_._3_._peg_._572
2. dimethylallyl-diphosphate:naringenin 8-dimethylallyltransferase (rxn14264_c), EC 2.5.1.70
   DMAPP + Naringenin <=> PPi + H+ + Flavaprenin  (cytosol)
   Genes: 1423773_._3_._peg_._317

Naphthalene degradation
1. (2-naphthyl)methanol:NAD+ oxidoreductase (rxn04736_c), EC 1.1.1.1
   NAD + (2-Naphthyl)methanol <=> NADH + H+ + 2-Naphthaldehyde  (cytosol)
   Genes: 1423773_._3_._peg_._1042 or 1423773_._3_._peg_._1135 or 1423773_._3_._peg_._1586 or 1423773_._3_._peg_._47 or 1423773_._3_._peg_._482 or 1423773_._3_._peg_._595 or 1423773_._3_._peg_._634 or 1423773_._3_._peg_._939
2. 1-hydroxymethylnaphthalene:NAD+ oxidoreductase (rxn04726_c), EC 1.1.1.1
   NAD + 1-Naphthalenemethanol <=> NADH + H+ + 1-Naphthaldehyde  (cytosol)
   Genes: 1423773_._3_._peg_._1042 or 1423773_._3_._peg_._1135 or 1423773_._3_._peg_._1586 or 1423773_._3_._peg_._47 or 1423773_._3_._peg_._482 or 1423773_._3_._peg_._595 or 1423773_._3_._peg_._634 or 1423773_._3_._peg_._939

heterolactic fermentation
1. rxn11040 (rxn11040_c), EC 1.1.1.343, 1.1.1.44
   NAD + 6-Phospho-D-gluconate <=> NADH + CO2 + D-Ribulose5-phosphate  (cytosol)
   Genes: 1423773_._3_._peg_._2004 or 1423773_._3_._peg_._2183

ATP biosynthesis
1. F(1)-ATPase (rxn10042_c), EC 3.6.3.14, 7.1.2.2
   ADP [cytosol] + Phosphate [cytosol] + 4 H+ [extracellular] <=> H2O [cytosol] + ATP [cytosol] + 3 H+ [cytosol]
   Genes: 1423773_._3_._peg_._1280 and 1423773_._3_._peg_._1281 and 1423773_._3_._peg_._1282 and 1423773_._3_._peg_._1283 and 1423773_._3_._peg_._1284

Carbon fixation in photosynthetic organisms
1. D-fructose-6-phosphate D-erythrose-4-phosphate-lyase (adding phosphate; acetyl-phosphate-forming) (rxn00548_c), EC 4.1.2.22
   Phosphate + D-fructose-6-phosphate => H2O + Acetylphosphate + D-Erythrose4-phosphate  (cytosol)
   Genes: 1423773_._3_._peg_._1388 or 1423773_._3_._peg_._183 or 1423773_._3_._peg_._920
2. D-Fructose 6-phosphate:D-glyceraldehyde-3-phosphate glycolaldehyde transferase (rxn00785_c), EC 2.2.1.1
   D-fructose-6-phosphate + Glyceraldehyde3-phosphate <=> D-Xylulose5-phosphate + D-Erythrose4-phosphate  (cytosol)
   Genes: 1423773_._3_._peg_._1953

D-Alanine metabolism
1. alanine racemase (rxn00283_c), EC 5.1.1.1
   L-Alanine <=> D-Alanine  (cytosol)
   Genes: 1423773_._3_._peg_._1754 or 1423773_._3_._peg_._155
2. D-AlanineD-Alanine ligase (ADP-forming) (rxn00851_c), EC 6.3.2.4
   ATP + 2 D-Alanine => ADP + Phosphate + H+ + Ala-Ala  (cytosol)

Citrate cycle (TCA cycle)
1. (S)-malate hydro-lyase (fumarate-forming) (rxn00799_c), EC 4.2.1.2
   L-Malate <=> H2O + Fumarate  (cytosol)
   Genes: 1423773_._3_._peg_._1678

Lipopolysaccharide biosynthesis
1. CTP:3-deoxy-D-manno-octulosonate cytidylyltransferase (rxn02405_c), EC 2.7.7.38
   CTP + KDO => PPi + H+ + CMP-KDO  (cytosol)
   Genes: 1423773_._3_._peg_._2030

superpathway of methylglyoxal degradation
1. D-lactate dehydrogenase (rxn08783_c), EC 1.1.-.-, 1.1.2.4, 1.1.5.-
   D-Lactate + Ubiquinone-8 => Pyruvate + Ubiquinol-8  (cytosol)
   Genes: 1423773_._3_._peg_._2022 or 1423773_._3_._peg_._2295

aerobic respiration I (cytochrome c)
1. dihydronicotinamide adenine dinucleotide-coenzyme Q reductase (rxn08975_c), EC 1.6.5.2, 1.6.5.3, 1.6.5.9
   NADH + H+ + Ubiquinone-8 => NAD + Ubiquinol-8  (cytosol)
   Genes: 1423773_._3_._peg_._1878

dibenzothiophene desulfurization
1. 2'-hydroxybiphenyl-2-sulfinate sulfohydrolase (rxn05060_c), EC 3.13.1.3
   H2O + 2'-Hydroxybiphenyl-2-sulfinate <=> Sulfite + 2-Biphenylol  (cytosol)
   Genes: 1423773_._3_._peg_._2300 or 1423773_._3_._peg_._2303

Geraniol degradation
1. 3-hydroxy-5-methylhex-4-enoyl-CoA:NAD+ oxidoreductase (rxn07883_c), EC 1.1.1.35
   NAD + 3-Hydroxy-5-methylhex-4-enoyl-CoA <=> NADH + H+ + 5-Methyl-3-oxo-4-hexenoyl-CoA  (cytosol)
   Genes: 1423773_._3_._peg_._1581

Toluene degradation
1. (3S)-3-Hydroxyacyl-CoA:NAD+ oxidoreductase (rxn03860_c), EC 1.1.1.35
   NAD + (Hydroxymethylphenyl)succinyl-CoA <=> NADH + H+ + Benzoylsuccinyl-CoA  (cytosol)
   Genes: 1423773_._3_._peg_._1581

Carotenoid biosynthesis
1. violaxanthin-neoxanthin isomerase (epoxide-opening) (rxn04757_c), EC 5.3.99.9
   Violaxanthin <=> Neoxanthin  (cytosol)
   Genes: 1423773_._3_._peg_._1459 or 1423773_._3_._peg_._1712 or 1423773_._3_._peg_._2220
2. violaxanthin-neoxanthin isomerase (epoxide-opening) (rxn04760_c), EC 5.3.99.9
   9'-cis-Neoxanthin <=> 9-cis-Violaxanthin  (cytosol)
   Genes: 1423773_._3_._peg_._1459 or 1423773_._3_._peg_._1712 or 1423773_._3_._peg_._2220

Cyanoamino acid metabolism
1. (Z)-phenylacetaldehyde-oxime hydro-lyase (rxn07454_c), EC 4.99.1.7
   (Z)-Phenylacetaldehyde oxime <=> H2O + Benzyl cyanide  (cytosol)
   Genes: 1423773_._3_._peg_._1754

ophiobolin F biosynthesis
1. geranylgeranyl-diphosphate:isopentenyl-diphosphate transtransferase (rxn05287_c), EC 2.5.1.81
   Isopentenyldiphosphate + Geranylgeranyl diphosphate => PPi + H+ + pendp  (cytosol)
   Genes: 1423773_._3_._peg_._318

Metabolism of xenobiotics by cytochrome P450
1. Trichloroethanol:NAD+ oxidoreductase (rxn04908_c), EC 1.1.1.1
   NADH + H+ + Chloral hydrate <=> H2O + NAD + Trichloroethanol  (cytosol)
   Genes: 1423773_._3_._peg_._1042 or 1423773_._3_._peg_._1135 or 1423773_._3_._peg_._1586 or 1423773_._3_._peg_._47 or 1423773_._3_._peg_._482 or 1423773_._3_._peg_._595 or 1423773_._3_._peg_._634 or 1423773_._3_._peg_._939

Glycosphingolipid biosynthesis - ganglio series
1. CMP-N-acetylneuraminate:alpha-N-acetylneuraminyl-2,3-beta-D-galactoside alpha-2,8-N-acetylneuraminyltransferase (rxn06735_c), EC 2.4.99.8
   CMP-N-acetylneuraminate + GM3 <=> CMP + H+ + GD3  (cytosol)
   Genes: 1423773_._3_._peg_._555

Drug metabolism - other enzymes
1. 5'-deoxy-5-fluorocytidine aminohydrolase (rxn11749_c), EC 3.5.4.5
   H2O + H+ + 5'-Deoxy-5-fluorocytidine <=> NH3 + Doxifluridine  (cytosol)
   Genes: 1423773_._3_._peg_._558

C5-Branched dibasic acid metabolism
1. methyloxaloacetate carboxy-lyase (2-oxobutanoate-forming) (rxn00736_c), EC 4.1.1.3
   CO2 + 2-Oxobutyrate <=> H+ + Methyloxaloacetate  (cytosol)
   Genes: 1423773_._3_._peg_._475

Tyrosine metabolism
1. 4-Hydroxyphenylpyruvate:oxygen oxidoreductase (decarboxylating) (rxn00033_c), EC 1.2.3.13
   O2 + 2 p-hydroxyphenylpyruvate <=> 2 CO2 + 2 4-Hydroxyphenylacetate  (cytosol)
   Genes: 1423773_._3_._peg_._1781
2. 3,4-Dihydroxyphenylethyleneglycol:NAD+ oxidoreductase (rxn03333_c), EC 1.1.1.1
   NAD + 3,4-Dihydroxyphenylethyleneglycol <=> NADH + H+ + 3,4-Dihydroxymandelaldehyde  (cytosol)
   Genes: 1423773_._3_._peg_._1042 or 1423773_._3_._peg_._1135 or 1423773_._3_._peg_._1586 or 1423773_._3_._peg_._47 or 1423773_._3_._peg_._482 or 1423773_._3_._peg_._595 or 1423773_._3_._peg_._634 or 1423773_._3_._peg_._939

sedoheptulose bisphosphate bypass
1. ATP:Sedoheptulose 7-phosphate 1-phosphotransferase (rxn01343_c), EC 2.7.1.11
   ATP + Sedoheptulose7-phosphate <=> ADP + H+ + Sedoheptulose 1,7-bisphosphate  (cytosol)
   Genes: 1423773_._3_._peg_._139 or 1423773_._3_._peg_._721

pentose phosphate pathway (oxidative branch) I
1. D-glucose-6-phosphate:NADP+ 1-oxidoreductase (rxn00604_c), EC 1.1.1.363, 1.1.1.49
   NADP + D-glucose-6-phosphate <=> NADPH + H+ + 6-phospho-D-glucono-1-5-lactone  (cytosol)
   Genes: 1423773_._3_._peg_._2182

Folate biosynthesis
1. 7,8-dihydropteroate:L-glutamate ligase (ADP-forming) (rxn01603_c), EC 6.3.2.12, 6.3.2.17
   ATP + L-Glutamate + Dihydropteroate => ADP + Phosphate + H+ + Dihydrofolate  (cytosol)
   Genes: (1423773_._3_._peg_._1255 or 1423773_._3_._peg_._1429) and (1423773_._3_._peg_._1255 or 1423773_._3_._peg_._1429)
2. Tetrahydrofolate:L-glutamate gamma-ligase (ADP-forming) (rxn00689_c), EC 6.3.2.17
   ATP + L-Glutamate + Tetrahydrofolate => ADP + Phosphate + H+ + THF-L-glutamate  (cytosol)
   Genes: (1423773_._3_._peg_._1255 or 1423773_._3_._peg_._1429) and (1423773_._3_._peg_._1255 or 1423773_._3_._peg_._1429)

Xylene degradation
1. propanal:NAD+ oxidoreductase (CoA-acylating) (rxn09944_c), EC 1.2.1.-, 1.2.1.87
   NAD + CoA + Propanal <=> NADH + H+ + Propionyl-CoA  (cytosol)
   Genes: 1423773_._3_._peg_._495

2'-deoxymugineic acid phytosiderophore biosynthesis
1. S-adenosyl-L-methionine:S-adenosyl-L-methionine 3-amino-3-carboxypropyltransferase (rxn00055_c), EC 2.5.1.43
   3 S-Adenosyl-L-methionine <=> 4 H+ + 3 5-Methylthioadenosine + Nicotianamine  (cytosol)
   Genes: 1423773_._3_._peg_._1363

superpathway of pentose and pentitol degradation
1. D-Arabinonate hydro-lyase (rxn02172_c), EC 4.2.1.5
   D-Arabinonate <=> H2O + 2-Dehydro-3-deoxy-D-xylonate  (cytosol)
   Genes: 1423773_._3_._peg_._101

L-leucine degradation I
1. 4-methyl-2-oxopentanoate:NAD+ oxidoreductase (CoA-mehtylpropanoylating) (rxn01207_c), EC 1.2.1.25
   NAD + CoA + 4MOP => NADH + CO2 + Isovaleryl-CoA  (cytosol)

glycine betaine biosynthesis IV (from glycine)
1. S-adenosyl-L-methionine:N,N-dimethylglycine N-methyltransferase (rxn05011_c), EC 2.1.1.-, 2.1.1.157, 2.1.1.161
   S-Adenosyl-homocysteine + H+ + BET => S-Adenosyl-L-methionine + Dimethylglycine  (cytosol)
2. S-adenosyl-L-methionine:sarcosine N-methyltransferase (rxn05010_c), EC 2.1.1.-, 2.1.1.156, 2.1.1.157
   S-Adenosyl-homocysteine + H+ + Dimethylglycine => S-Adenosyl-L-methionine + Sarcosine  (cytosol)

superpathway of chorismate metabolism
1. 1,4-dihydroxy-2-naphthoate octaprenyltransferase (rxn08333_c), EC 2.5.1.74
   1-4-Dihydroxy-2-naphthoate + Farnesylfarnesylgeraniol => CO2 + PPi + 2-Demethylmenaquinol 8  (cytosol)
2. S-adenosylmethione:2-demthylmenaquinole methyltransferase (menaquinone 8) (rxn08130_c), EC 2.1.1.163
   S-Adenosyl-L-methionine + 2-Demethylmenaquinol 8 => S-Adenosyl-homocysteine + H+ + Menaquinol 8  (cytosol)

heptadecane biosynthesis
1. stearate-[acyl-carrier-protein] ligase (rxn08019_c), EC 6.2.1.20
   ATP + ocdca + ACP => PPi + AMP + 2 H+ + Octadecanoyl-ACP  (cytosol)

enterobacterial common antigen biosynthesis
1. UDP-N-acetyl-D-glucosamine:undecaprenyl-phosphate N-acetyl-D-glucosamine phosphotransferase (rxn08040_c), EC 2.7.8.33
   UDP-N-acetylglucosamine + Undecaprenylphosphate => UMP + Undecaprenyl diphospho N-acetyl-glucosamine  (cytosol)

Fatty acid biosynthesis
1. FabH (rxn08766_c), EC 2.3.1.180
   CoA + CO2 + Acetoacetyl-ACP => Acetyl-CoA + Malonyl-acyl-carrierprotein-  (cytosol)

L-isoleucine degradation I
1. (S)-3-methyl-2-oxopentanoate:NAD+ 2-oxidoreductase (CoA-methylbutanoylating) (rxn02269_c), EC 1.2.1.-, 1.2.1.25
   NAD + CoA + 3MOP => NADH + CO2 + 2-Methylbutyryl-CoA  (cytosol)